Molybdopterin biosynthesis in Apibacter adventoris

Class: Cofactor biosynthesis. Proteins placed by automatic annotation (unreviewed entries).

Member: molybdopterin adenylyltransferase (EC 2.7.7.75). Genes: C4S77_06975 (A0A2S8AAQ8)
  molybdopterin + ATP + H(+) = adenylyl-molybdopterin + diphosphate [RHEA:31331]
Member: molybdopterin molybdotransferase (EC 2.10.1.1). Genes: C4S77_06940 (A0A2S8AB69)
  adenylyl-molybdopterin + molybdate = Mo-molybdopterin + AMP + H(+) [RHEA:35047]
Member: GTP 3',8-cyclase (EC 4.1.99.22). Genes: moaA (C4S77_06935, A0A2S8AB91)
  GTP + AH2 + S-adenosyl-L-methionine = (8S)-3',8-cyclo-7,8-dihydroguanosine 5'-triphosphate + 5'-deoxyadenosine + L-methionine + A + H(+) [RHEA:49576]
